Organism: Domibacillus iocasae. Proteins placed by automatic annotation (unreviewed entries).

Sub-pathway: S-adenosylmethioninamine from S-adenosyl-L-methionine
Step 1 of 1: adenosylmethionine decarboxylase (EC 4.1.1.50). Genes: speD (BA724_12475, A0A1E7DLE9), speH (BA724_07685, A0A1E7DM55)
  S-adenosyl-L-methionine + H(+) = S-adenosyl 3-(methylsulfanyl)propylamine + CO2 [RHEA:15981]

Pathway: S-adenosylmethioninamine biosynthesis (amine and polyamine biosynthesis) in Domibacillus iocasae.
